Cysteine and methionine metabolism - Streptomyces tabacisoli
KEGG pathway stac00270
Organism: Streptomyces tabacisoli (Prokaryotes > Bacteria > Actinomycetota > Streptomyces)
Projected from a reference pathway through KEGG orthologs, so not all of it need apply to this organism.
Only part of this genome's gene assignments is listed here.
Class: Metabolism > Amino acid metabolism

Cysteine and methionine are sulfur-containing amino acids. Cysteine is synthesized from serine through different pathways in different organism groups. In bacteria and plants, cysteine is converted from serine (via acetylserine) by transfer of hydrogen sulfide. In animals, methionine-derived homocysteine is used as sulfur source and its condensation product with serine (cystathionine) is converted to cysteine. Cysteine is metabolized to pyruvate in multiple routes. Methionine is an essential amino acid, which animals cannot synthesize. In bacteria and plants, methionine is synthesized from aspartate. S-Adenosylmethionine (SAM), synthesized from methionine and ATP, is a methyl group donor in many important transfer reactions including DNA methylation for regulation of gene expression. SAM may also be used to regenerate methionine in the methionine salvage pathway.

Methionine biosynthesis, aspartate => homoserine => methionine (module M00017, partly present):
1. L-Aspartate => 4-Phospho-L-aspartate. Reaction R00480.
2. 4-Phospho-L-aspartate => L-Aspartate 4-semialdehyde. L-Aspartate 4-semialdehyde + Orthophosphate + NADP+ <=> 4-Phospho-L-aspartate + NADPH + H+ (R02291, EC 1.2.1.11). Catalysed by aspartate-semialdehyde dehydrogenase: ABII15_13635.
3. L-Aspartate 4-semialdehyde <=> L-Homoserine. Reaction R01773 or R01775.
4. L-Homoserine <=> O-Succinyl-L-homoserine. Succinyl-CoA + L-Homoserine <=> CoA + O-Succinyl-L-homoserine (R01777, EC 2.3.1.46). Catalysed by homoserine O-acetyltransferase/O-succinyltransferase: ABII15_37930.
5. O-Succinyl-L-homoserine => L-Cystathionine. O-Succinyl-L-homoserine + L-Cysteine <=> L-Cystathionine + Succinate (R03260, EC 2.5.1.48). Catalysed by cystathionine gamma-synthase: ABII15_24445.
6. From the product of step 3: L-Homoserine => O-Phospho-L-homoserine. ATP + L-Homoserine <=> ADP + O-Phospho-L-homoserine (R01771, EC 2.7.1.39). Catalysed by homoserine kinase: thrB (ABII15_26145).
7. O-Phospho-L-homoserine => L-Cystathionine. Reaction R13363.
8. L-Cystathionine => L-Homocysteine. L-Cystathionine + H2O <=> L-Homocysteine + Ammonia + Pyruvate (R01286, EC 4.4.1.13). Catalysed by cysteine-S-conjugate beta-lyase: ABII15_18095.
9. L-Homocysteine => L-Methionine. 5-Methyltetrahydrofolate + L-Homocysteine <=> Tetrahydrofolate + L-Methionine (R00946, EC 2.1.1.13). Catalysed by 5-methyltetrahydrofolate--homocysteine methyltransferase: metH (ABII15_07600), metH (ABII15_38870). Alternatively: 5-Methyltetrahydropteroyltri-L-glutamate + L-Homocysteine <=> Tetrahydropteroyltri-L-glutamate + L-Methionine (R04405, EC 2.1.1.14). Catalysed by 5-methyltetrahydropteroyltriglutamate--homocysteine methyltransferase: metE (ABII15_33520).

Methionine degradation (module M00035, partly present):
1. L-Methionine => S-Adenosyl-L-methionine. Orthophosphate + Diphosphate + S-Adenosyl-L-methionine <=> ATP + L-Methionine + H2O (R00177, EC 2.5.1.6). Catalysed by S-adenosylmethionine synthetase: metK (ABII15_06560), metK (ABII15_38880).
2. S-Adenosyl-L-methionine => S-Adenosyl-L-homocysteine. Reaction R04858.
3. S-Adenosyl-L-homocysteine => L-Homocysteine. S-Adenosyl-L-homocysteine + H2O <=> Adenosine + L-Homocysteine (R00192, EC 3.13.2.1). Catalysed by adenosylhomocysteinase: ahcY (ABII15_15725), ahcY (ABII15_38860).
4. L-Serine + L-Homocysteine => L-Cystathionine. L-Serine + L-Homocysteine <=> L-Cystathionine + H2O (R01290, EC 4.2.1.22). Catalysed by cystathionine beta-synthase: ABII15_16055.

Further reactions:
- S-Methyl-5-thio-D-ribose 1-phosphate <=> S-Methyl-5-thio-D-ribulose 1-phosphate (R04420, EC 5.3.1.23). Catalysed by methylthioribose-1-phosphate isomerase: mtnA (ABII15_15665).
- L-Homocysteine => L-Methionine. S-Methyl-L-methionine + L-Homocysteine <=> 2 L-Methionine (R11063, EC 2.1.1.10). Catalysed by homocysteine S-methyltransferase: mmuM (ABII15_30210).
- L-Homoserine => O-Acetyl-L-homoserine. Acetyl-CoA + L-Homoserine <=> CoA + O-Acetyl-L-homoserine (R01776, EC 2.3.1.31). Catalysed by homoserine O-acetyltransferase/O-succinyltransferase: ABII15_37930.
- O-Acetyl-L-homoserine => L-Homocysteine. O-Acetyl-L-homoserine + Thiosulfate + Thioredoxin + H+ <=> L-Homocysteine + Sulfite + Thioredoxin disulfide + Acetate (R02026). Catalysed by cystathionine gamma-synthase: ABII15_24445.
- O-Acetyl-L-homoserine => L-Cystathionine. O-Acetyl-L-homoserine + L-Cysteine <=> L-Cystathionine + Acetate (R03217, EC 2.5.1.48). Catalysed by cystathionine gamma-synthase: ABII15_24445.
- O-Succinyl-L-homoserine => 2-Oxobutanoate. O-Succinyl-L-homoserine + H2O <=> 2-Oxobutanoate + Succinate + Ammonia (R00999, EC 2.5.1.48). Catalysed by cystathionine gamma-synthase: ABII15_24445.
- (S)-2-Aminobutanoate => gamma-L-Glutamyl-L-2-aminobutyrate. ATP + L-Glutamate + (S)-2-Aminobutanoate <=> ADP + Orthophosphate + gamma-L-Glutamyl-L-2-aminobutyrate (R10993, EC 6.3.2.2). Catalysed by glutamate---cysteine ligase: egtA (ABII15_34885).
- O-Succinyl-L-homoserine => L-Homocysteine. O-Succinyl-L-homoserine + Hydrogen sulfide <=> L-Homocysteine + Succinate (R01288, EC 2.5.1.48). Catalysed by cystathionine gamma-synthase: ABII15_24445.
- L-Cysteine <=> Pyruvate. L-Cysteine + H2O <=> Hydrogen sulfide + Pyruvate + Ammonia (R00782, EC 4.4.1.13). Catalysed by cysteine-S-conjugate beta-lyase: ABII15_18095.
- 3-Sulfino-L-alanine <=> L-Alanine + Sulfur dioxide (R00863, EC 4.1.1.12). Catalysed by aspartate 4-decarboxylase: ABII15_14510.
- 3-Sulfino-L-alanine => 3-Sulfinylpyruvate. 3-Sulfino-L-alanine + 2-Oxoglutarate <=> 3-Sulfinylpyruvate + L-Glutamate (R02619, EC 2.6.1.1). Catalysed by aspartate aminotransferase: ABII15_22800.
- Mercaptopyruvate => Pyruvate. Mercaptopyruvate + Thioredoxin <=> Hydrogen sulfide + Pyruvate + Thioredoxin disulfide (R03105, EC 2.8.1.2). Catalysed by thiosulfate/3-mercaptopyruvate sulfurtransferase: ABII15_20790.
- L-Cysteine <=> Mercaptopyruvate. L-Cysteine + 2-Oxoglutarate <=> Mercaptopyruvate + Glutamate (R00896, EC 2.6.1.1). Catalysed by aspartate aminotransferase: ABII15_22800.
- L-Cysteate <=> 3-Sulfopyruvate. L-Cysteate + 2-Oxoglutarate <=> 3-Sulfopyruvate + L-Glutamate (R02433, EC 2.6.1.1). Catalysed by aspartate aminotransferase: ABII15_22800.
- L-Cystine => Thiocysteine. L-Cystine + H2O <=> Pyruvate + Ammonia + Thiocysteine (R02408, EC 4.4.1.13). Catalysed by cysteine-S-conjugate beta-lyase: ABII15_18095.
- O-Phospho-L-serine <=> 3-Phosphonooxypyruvate. O-Phospho-L-serine + 2-Oxoglutarate <=> 3-Phosphonooxypyruvate + L-Glutamate (R04173, EC 2.6.1.52). Catalysed by phosphoserine aminotransferase: serC (ABII15_21605).
- 3-Phosphonooxypyruvate <=> 3-Phospho-D-glycerate. 3-Phospho-D-glycerate + NAD+ <=> 3-Phosphonooxypyruvate + NADH + H+ (R01513, EC 1.1.1.95). Catalysed by D-3-phosphoglycerate dehydrogenase / 2-oxoglutarate reductase: serA (ABII15_27075).
- (2R)-3-Sulfolactate <=> 3-Sulfopyruvate. (2R)-3-Sulfolactate + NAD+ <=> 3-Sulfopyruvate + NADH + H+ (R07136, EC 1.1.1.37). Catalysed by malate dehydrogenase: ABII15_23520.
